Proline degradation in Methanoregula formicica SMSP

Genome GCF_000327485.1 (Euryarchaeota); 1 of 2 orthologous groups present.

- AdhE, Succinate-semialdehyde dehydrogenase (COG1012; EC 1.2.1.16): METFOR_RS01980 (WP_015284431.1, 478 aa), METFOR_RS08200 (WP_015285657.1, 476 aa)
Not found in this genome: PutA (COG0506)
